Riboflavin metabolism in Methanotorris igneus Kol 5
Subsystem of KBase model GCF_000214415.1, a genome-scale metabolic model of Methanotorris igneus Kol 5. It holds 9 reactions and 5 genes.
The model file names no subsystems; reactions are grouped by the subsystem or pathway that their identifiers have in BiGG, VMH, KEGG or MetaCyc, so a group may be only a fragment of its pathway.

1. D-ribulose 5-phosphate formate-lyase (L-3,4-dihydroxybutan-2-one 4-phosphate-forming) (rxn05040_c0), EC 4.1.99.12
   D-Ribulose5-phosphate → Formate + H+ + 3-4-dihydroxy-2-butanone4-phosphate  (cytosol)
   Genes: ribB

2. 5-amino-6-(D-ribitylamino)uracil butanedionetransferase (rxn03080_c0), EC 2.5.1.78
   4--1-D-Ribitylamino-5-aminouracil + 3-4-dihydroxy-2-butanone4-phosphate ⇌ 2 H2O + Phosphate + H+ + 6-7-Dimethyl-8--1-D-ribityllumazine  (cytosol)
   Genes: ribH

3. 6,7-Dimethyl-8-(1-D-ribityl)lumazine:6,7-dimethyl-8-(1-D-ribityl)lumazine 2,3-butanediyltransferase (rxn00048_c0), EC 2.5.1.9
   H+ + 2 6-7-Dimethyl-8--1-D-ribityllumazine → Riboflavin + 4--1-D-Ribitylamino-5-aminouracil  (cytosol)
   Genes: ribC

4. ATP:riboflavin 5'-phosphotransferase (rxn00392_c0), EC 2.7.1.26
   ATP + Riboflavin → ADP + FMN + H+  (cytosol)

5. FAD nucleotidohydrolase (rxn00121_c0), EC 3.6.1.18, 3.6.1.9
   AMP + FMN + 2 H+ → H2O + FAD  (cytosol)

6. 5-amino-6-(5-phosphoribitylamino)uracil:NADP+ 1'-oxidoreductase (rxn02474_c0), EC 1.1.1.193
   NADP + 5-Amino-6--5-phosphoribitylaminouracil ⇌ NADPH + H+ + 5-Amino-6--5-phosphoribosylaminouracil  (cytosol)
   Genes: METIG_RS01350 and METIG_RS02980

7. GTP 7,8-8,9-dihydrolase (diphosphate-forming) (rxn00300_c0), EC 3.5.4.25
   3 H2O + GTP → PPi + Formate + 3 H+ + 2,5-Diamino-6-(5'-phosphoribosylamino)-4-pyrimidineone  (cytosol)

8. 2,5-Diamino-6-hydroxy-4-(5-phosphoribosylamino)-pyrimidine 2-aminohydrolase (rxn02475_c0), EC 3.5.4.26
   H2O + H+ + 2,5-Diamino-6-(5'-phosphoribosylamino)-4-pyrimidineone → NH3 + 5-Amino-6--5-phosphoribosylaminouracil  (cytosol)
   Genes: METIG_RS01350 and METIG_RS02980

9. pyrimidine phosphatase (rxn05039_c0), EC 3.1.3.-, 3.1.3.104
   H2O + 5-Amino-6--5-phosphoribitylaminouracil → Phosphate + 4--1-D-Ribitylamino-5-aminouracil  (cytosol)